GMP biosynthesis in Cloacibacterium normanense

Class: Purine metabolism. Proteins placed by automatic annotation (unreviewed entries).

Sub-pathway: GMP from XMP (L-Gln route)
Step 1 of 1: GMP synthase (glutamine-hydrolyzing) (EC 6.3.5.2). Genes: guaA (BHF72_2169, A0A1E5UEF7)
  XMP + L-glutamine + ATP + H2O = GMP + L-glutamate + AMP + diphosphate + 2 H(+) [RHEA:11680]
